Pentose phosphate pathway in Maribacter stanieri

Class: Carbohydrate degradation. Proteins placed by automatic annotation (unreviewed entries).

Sub-pathway: D-ribose 5-phosphate from D-ribulose 5-phosphate (non-oxidative stage)
Step 1 of 1: ribose-5-phosphate isomerase (EC 5.3.1.6). Genes: rpiA (SAMN04488010_2620, A0A1I6JDC4)
  aldehydo-D-ribose 5-phosphate = D-ribulose 5-phosphate [RHEA:14657]

Sub-pathway: D-glyceraldehyde 3-phosphate and beta-D-fructose 6-phosphate from D-ribose 5-phosphate and D-xylulose 5-phosphate (non-oxidative stage)
Step 2 of 3: transaldolase (EC 2.2.1.2). Genes: tal (SAMN04488010_2616, A0A1I6JDE0)
  D-sedoheptulose 7-phosphate + D-glyceraldehyde 3-phosphate = D-erythrose 4-phosphate + beta-D-fructose 6-phosphate [RHEA:17053]

Sub-pathway: D-ribulose 5-phosphate from D-glucose 6-phosphate (oxidative stage)
Step 1 of 3: glucose-6-phosphate dehydrogenase (NADP(+)) (EC 1.1.1.49); glucose-6-phosphate dehydrogenase [NAD(P)(+)] (EC 1.1.1.363). Genes: zwf (SAMN04488010_2430, A0A1I6J874)
  D-glucose 6-phosphate + NADP(+) = 6-phospho-D-glucono-1,5-lactone + NADPH + H(+) [RHEA:15841]
Step 2 of 3: 6-phosphogluconolactonase (EC 3.1.1.31). Genes: pgl (SAMN04488010_2429, A0A1I6J891)
  6-phospho-D-glucono-1,5-lactone + H2O = 6-phospho-D-gluconate + H(+) [RHEA:12556]
Step 3 of 3: phosphogluconate dehydrogenase (NADP(+)-dependent, decarboxylating) (EC 1.1.1.44). Genes: SAMN04488010_2431 (A0A1I6J835)
  6-phospho-D-gluconate + NADP(+) = D-ribulose 5-phosphate + CO2 + NADPH [RHEA:10116]
